MAN2B2: predicted functional interactions
Reactome functional interaction network. Organism: Homo sapiens.

- MAN2B2 has a predicted functional interaction (classifier score) with FUCA2 (0.89).